Fluorobenzoate degradation - Janibacter sp. YB324
KEGG pathway jay00364
Organism: Janibacter sp. YB324 (Prokaryotes > Bacteria > Actinomycetota > Janibacter)
The steps and any description are KEGG's general ones. This genome's genes are matched to them by orthology.
Only part of this genome's gene assignments is listed here.
Class: Metabolism > Xenobiotics biodegradation and metabolism

[Reactions]
  5-Fluoromuconolactone => 2-Maleylacetate. 5-Fluoromuconolactone + H2O <=> 2-Maleylacetate + Hydrofluoric acid (R08120, EC 3.1.1.45). Catalysed by carboxymethylenebutenolidase: H7A72_14710.
  4-Fluoromuconolactone => 2-Maleylacetate. 4-Fluoromuconolactone + H2O <=> 2-Maleylacetate + Hydrofluoric acid (R08121, EC 3.1.1.45). Catalysed by carboxymethylenebutenolidase: H7A72_14710.
